Path2Models BMID000000140833: Citrate cycle (TCA cycle)
Organism: Populus trichocarpa
25 reactions and 83 genes.
The model assigns no subsystems; reactions are grouped by the KEGG pathway of their KEGG reaction, so a group may be only a fragment of its pathway. Arrows are two-way because the pipeline did not curate directions.

reaction | equation | compartment | EC | gene rule | PMID
oxalosuccinate carboxy-lyase (2-oxoglutarate-forming) | H(+) + oxalatosuccinate(3-) <-> CO(2) + 2-oxoglutarate | intracellular | 1.1.1.41, 1.1.1.42, 4.1.1.- | POPTR_648243 or POPTR_770098 or POPTR_797853 or POPTR_803363 or POPTR_558763 or POPTR_589452 or POPTR_819931 or POPTR_825258 or POPTR_827247 or POPTR_832930 | -
R00621 | 2 H(+) + 2-oxoglutarate + Thiamine diphosphate <-> CO(2) + 3-Carboxy-1-hydroxypropyl-ThPP | intracellular | 1.2.4.2 | POPTR_724772 or POPTR_820318 | -
R03316 | [Dihydrolipoyllysine-residue succinyltransferase] S-succinyldihydrolipoyllysine + Thiamine diphosphate <-> 3-Carboxy-1-hydroxypropyl-ThPP + Enzyme N6-(lipoyl)lysine | intracellular | 1.2.4.2 | POPTR_724772 or POPTR_820318 | -
R03270 | H(+) + [Dihydrolipoyllysine-residue acetyltransferase] S-acetyldihydrolipoyllysine + Thiamine diphosphate <-> 2-Hydroxyethyl-ThPP + Enzyme N6-(lipoyl)lysine | intracellular | 1.2.4.1 | POPTR_1090032 or POPTR_414358 or POPTR_657555 or POPTR_668506 or POPTR_714482 or POPTR_755473 or POPTR_829373 or POPTR_1094038 or POPTR_1108459 or POPTR_1113734 or POPTR_225878 or POPTR_560932 or POPTR_585869 or POPTR_656596 or POPTR_720147 or POPTR_740652 or POPTR_756649 or POPTR_817822 or POPTR_820229 or POPTR_835585 | -
pyruvate:thiamin diphosphate acetaldehydetransferase (decarboxylating) | H(+) + H(+) + pyruvate + Thiamine diphosphate <-> CO(2) + 2-Hydroxyethyl-ThPP | intracellular | 1.2.4.1, 2.2.1.6, 4.1.1.1 | POPTR_1094038 or POPTR_560932 or POPTR_585869 or POPTR_817822 or POPTR_835585 or POPTR_1090032 or POPTR_414358 or POPTR_657555 or POPTR_668506 or POPTR_714482 or POPTR_755473 or POPTR_829373 or POPTR_1081797 or POPTR_419949 or POPTR_666677 or POPTR_1108459 or POPTR_1113734 or POPTR_225878 or POPTR_656596 or POPTR_720147 or POPTR_740652 or POPTR_756649 or POPTR_820229 | -
ATP:oxaloacetate carboxy-lyase (transphosphorylating;phosphoenolpyruvate-forming) | CO(2) + ADP + phosphoenolpyruvate <-> ATP + oxaloacetate | intracellular | 4.1.1.49 | POPTR_719763 or POPTR_816402 or POPTR_552645 or POPTR_564468 or POPTR_728315 or POPTR_745223 | -
acetyl-CoA:oxaloacetate C-acetyltransferase [(pro-S)-carboxymethyl-forming, ADP-phosphorylating] | CoA + citrate + ATP <-> acetyl-CoA(4-) + oxaloacetate + ADP + phosphate | intracellular | 2.3.3.8, 4.1.3.6 | POPTR_656642 or POPTR_658317 or POPTR_723928 or POPTR_823560 or POPTR_827990 or POPTR_832869 or POPTR_732045 or POPTR_735490 or POPTR_837325 | -
acetyl-CoA:enzyme N6-(dihydrolipoyl)lysine S-acetyltransferase | dihydrolipoylprotein + acetyl-CoA(4-) <-> CoA + [Dihydrolipoyllysine-residue acetyltransferase] S-acetyldihydrolipoyllysine | intracellular | 2.3.1.12 | POPTR_1108459 or POPTR_1113734 or POPTR_740652 or POPTR_756649 or POPTR_820229 or POPTR_1090032 or POPTR_1094038 or POPTR_225878 or POPTR_414358 or POPTR_560932 or POPTR_585869 or POPTR_656596 or POPTR_657555 or POPTR_668506 or POPTR_714482 or POPTR_720147 or POPTR_755473 or POPTR_817822 or POPTR_829373 or POPTR_835585 | -
acetyl-CoA:oxaloacetate C-acetyltransferase (thioester-hydrolysing) | H2O + acetyl-CoA(4-) + oxaloacetate <-> H(+) + CoA + citrate | intracellular | 2.3.3.1, 2.3.3.3, 4.1.3.7 | POPTR_732045 or POPTR_735490 or POPTR_837325 or POPTR_656642 or POPTR_658317 or POPTR_723928 or POPTR_823560 or POPTR_827990 or POPTR_832869 | -
citrate hydro-lyase (cis-aconitate-forming) | H2O + cis-aconitate(3-) <-> citrate | intracellular | 4.2.1.3, 4.2.1.4 | POPTR_246575 or POPTR_585679 or POPTR_593790 or POPTR_816803 | -
pyruvate:ferredoxin 2-oxidoreductase (CoA-acetylating) | H(+) + CO(2) + reduced ferredoxin + acetyl-CoA(4-) <-> CoA + oxidized ferredoxin + pyruvate | intracellular | 1.2.7.-, 1.2.7.1 | POPTR_1090032 or POPTR_1108459 or POPTR_1113734 or POPTR_225878 or POPTR_414358 or POPTR_656596 or POPTR_657555 or POPTR_668506 or POPTR_714482 or POPTR_720147 or POPTR_740652 or POPTR_755473 or POPTR_756649 or POPTR_820229 or POPTR_829373 | -
2-oxoglutarate:ferredoxin oxidoreductase (decarboxylating) | 2 H(+) + CO(2) + 2 reduced ferredoxin + succinyl-CoA(5-) <-> CoA + 2 oxidized ferredoxin + 2-oxoglutarate | intracellular | 1.2.7.3 | POPTR_225878 or POPTR_656596 or POPTR_720147 or POPTR_724772 or POPTR_727965 or POPTR_820318 or POPTR_834940 | -
Isocitrate:NAD+ oxidoreductase (decarboxylating) | NAD(+) + isocitrate(3-) <-> NADH(2-) + CO(2) + 2-oxoglutarate | intracellular | 1.1.1.286, 1.1.1.41 | POPTR_558763 or POPTR_589452 or POPTR_819931 or POPTR_825258 or POPTR_827247 or POPTR_832930 or POPTR_648243 or POPTR_770098 or POPTR_797853 or POPTR_803363 | -
GTP:oxaloacetate carboxy-lyase (adding GTP;phosphoenolpyruvate-forming) | H(+) + oxaloacetate + GTP <-> CO(2) + GDP(2-) + phosphoenolpyruvate | intracellular | 4.1.1.32 | POPTR_552645 or POPTR_564468 or POPTR_719763 or POPTR_728315 or POPTR_745223 or POPTR_816402 | -
ITP:oxaloacetate carboxy-lyase (adding ITP; phosphoenolpyruvate-forming) | H(+) + CO(2) + phosphoenolpyruvate + IDP <-> ITP(3-) + oxaloacetate | intracellular | 4.1.1.32, 4.1.1.49 | POPTR_552645 or POPTR_564468 or POPTR_719763 or POPTR_728315 or POPTR_745223 or POPTR_816402 | -
Succinate:CoA ligase (IDP-forming) | H(+) + phosphate + IDP + succinyl-CoA(5-) <-> CoA + succinate(2-) + ITP(3-) | intracellular | 6.2.1.4 | POPTR_422788 or POPTR_553334 or POPTR_730613 or POPTR_827745 or POPTR_831388 | -
Succinate:CoA ligase (ADP-forming) | ADP + phosphate + succinyl-CoA(5-) <-> CoA + succinate(2-) + ATP | intracellular | 6.2.1.4, 6.2.1.5 | POPTR_422788 or POPTR_553334 or POPTR_730613 or POPTR_827745 or POPTR_831388 | -
Succinate:CoA ligase (GDP-forming) | H(+) + CoA + succinate(2-) + GTP <-> GDP(2-) + phosphate + succinyl-CoA(5-) | intracellular | 6.2.1.4 | POPTR_422788 or POPTR_553334 or POPTR_730613 or POPTR_827745 or POPTR_831388 | -
succinyl-CoA:enzyme N6-(dihydrolipoyl)lysine S-succinyltransferase | dihydrolipoylprotein + succinyl-CoA(5-) <-> CoA + [Dihydrolipoyllysine-residue succinyltransferase] S-succinyldihydrolipoyllysine | intracellular | 2.3.1.61 | POPTR_727965 or POPTR_834940 or POPTR_225878 or POPTR_656596 or POPTR_720147 or POPTR_724772 or POPTR_820318 | -
Succinate:ubiquinone oxidoreductase | succinate(2-) + Ubiquinone <-> Ubiquinol + fumarate(2-) | intracellular | 1.3.5.1 | POPTR_219180 or POPTR_593943 or POPTR_815545 | -
(S)-malate hydro-lyase (fumarate-forming) | H2O + fumarate(2-) <-> (S)-malate | intracellular | 4.2.1.2 | POPTR_552480 | -
(S)-malate:NAD+ oxidoreductase | H(+) + NADH(2-) + oxaloacetate <-> NAD(+) + (S)-malate | intracellular | 1.1.1.299, 1.1.1.37, 1.1.1.38 | POPTR_551994 or POPTR_551996 or POPTR_564942 or POPTR_583880 or POPTR_649749 or POPTR_707785 or POPTR_747123 or POPTR_758803 or POPTR_785828 or POPTR_798097 or POPTR_820117 or POPTR_822907 or POPTR_837445 | -
enzyme N6-(dihydrolipoyl)lysine:NAD+ oxidoreductase | H(+) + NADH(2-) + Enzyme N6-(lipoyl)lysine <-> dihydrolipoylprotein + NAD(+) | intracellular | 1.8.1.4 | POPTR_225878 or POPTR_656596 or POPTR_720147 or POPTR_724772 or POPTR_727965 or POPTR_820318 or POPTR_834940 or POPTR_1074695 or POPTR_1077225 or POPTR_1089138 or POPTR_559310 or POPTR_813656 or POPTR_1090032 or POPTR_1094038 or POPTR_1108459 or POPTR_1113734 or POPTR_414358 or POPTR_560932 or POPTR_585869 or POPTR_657555 or POPTR_668506 or POPTR_714482 or POPTR_740652 or POPTR_755473 or POPTR_756649 or POPTR_817822 or POPTR_820229 or POPTR_829373 or POPTR_835585 | -
Isocitrate:NADP+ oxidoreductase | H(+) + oxalatosuccinate(3-) + NADPH <-> NADP(+) + isocitrate(3-) | intracellular | 1.1.1.42 | POPTR_648243 or POPTR_770098 or POPTR_797853 or POPTR_803363 or POPTR_558763 or POPTR_589452 or POPTR_819931 or POPTR_825258 or POPTR_827247 or POPTR_832930 | -
isocitrate hydro-lyase (cis-aconitate-forming) | H2O + cis-aconitate(3-) <-> isocitrate(3-) | intracellular | 4.2.1.3 | POPTR_246575 or POPTR_585679 or POPTR_593790 or POPTR_816803 | -